# Protein biosynthesis > organelle machinery

Organism: Micromonas commoda
Source: MapMan bin assignment (PLAZA 5.0)

Protein biosynthesis > organelle machinery > mitochondrial ribosome (22):
MCO07G131, MCO05G682, MCO12G023, MCO16G455, MCO11G885, MCO11G545, MCO04G088, MCO14G513, MCO12G337, MCO15G004, MCO02G196, MCO09G527, MCO07G681, MCO07G577, MCO05G392, MCO13G165, MCO02G150, MCO04G432, MCO07G289, MCO15G212, MCO01G196, MCO01G044

Protein biosynthesis > organelle machinery > plastidial ribosome (36):
- MCO01G196
- MCO01G216
- MCO02G437
- MCO03G269
- MCO03G352
- MCO03G484
- MCO03G488
- MCO03G603
- MCO04G031
- MCO04G069
- MCO05G068
- MCO05G682
- MCO06G207
- MCO06G293
- MCO07G061
- MCO07G072
- MCO07G131
- MCO07G320
- MCO07G521
- MCO09G004
- MCO09G075
- MCO09G351
- MCO09G536
- MCO09G555
- MCO10G053
- MCO10G118
- MCO12G039
- MCO12G206
- MCO12G297
- MCO12G376
- MCO13G068
- MCO15G163
- MCO16G079
- MCO16G312
- MCO16G417
- MCO16G694

Protein biosynthesis > organelle machinery > translation initiation (5):
MCO10G395, MCO13G079, MCO15G501, MCO14G351, MCO07G750

Protein biosynthesis > organelle machinery > translation elongation (7):
- MCO11G836
- MCO11G478
- MCO07G614
- MCO09G542
- MCO09G040
- MCO01G577
- MCO11G289

Protein biosynthesis > organelle machinery > translation termination (5):
MCO11G254 MCO16G105 MCO09G220 MCO04G181 MCO01G389

Protein biosynthesis > organelle machinery > peptide deformylation (2):
MCO01G286, MCO13G487

Identifier: 17.7
Parent bin: Protein biosynthesis
Child terms with annotated genes: Protein biosynthesis > organelle machinery > mitochondrial ribosome (22); Protein biosynthesis > organelle machinery > plastidial ribosome (36); Protein biosynthesis > organelle machinery > translation initiation (5); Protein biosynthesis > organelle machinery > translation elongation (7); Protein biosynthesis > organelle machinery > translation termination (5); Protein biosynthesis > organelle machinery > peptide deformylation (2)
